EMBL GEMs Mycobacterium kansasii ATCC 12478: Galactose metabolism
Organism: Mycobacterium kansasii ATCC 12478
3 reactions.
The model file names no subsystems; reactions are grouped by the subsystem or pathway that their identifiers have in BiGG, VMH, KEGG or MetaCyc, so a group may be only a fragment of its pathway.

1. Galactose 1 phosphate uridylyltransferase, EC 2.7.7.64
   Alpha-D-Galactose 1-phosphate + H+ + UTP <=> Diphosphate + UDPgalactose  (cytosol)

2. Beta-glucuronidase (tryptophanyl)
   H2O + Tryptophanyl-beta-D-glucuronide => D-Glucuronate + H+ + L-Tryptophan  (cytosol)

3. Glucuronosyltransferase (tryptophanyl)
   L-Tryptophan + UDP-D-glucuronate <=> UDP + Tryptophanyl-beta-D-glucuronide  (cytosol)